Organism: Secale cereale
Source: MapMan bin assignment (PLAZA 5.0)

Genes assigned to this bin (1):
- GWHGASIY019914

MapMan bin: Protein biosynthesis > organelle machinery > plastidial ribosome > large ribosomal subunit proteome > component psRPL32
Identifier: 17.7.2.1.27
Parent bin: Protein biosynthesis > organelle machinery > plastidial ribosome > large ribosomal subunit proteome
